Organism: Calidifontibacillus erzurumensis. Proteins placed by automatic annotation (unreviewed entries).

Member: preQ1 synthase (EC 1.7.1.13). Genes: queF (HR057_07815, A0A8J8GDS7)
  7-aminomethyl-7-carbaguanine + 2 NADP(+) = 7-cyano-7-carbaguanine + 2 NADPH + 3 H(+) [RHEA:13409]
Member: tRNA-guanosine(34) preQ1 transglycosylase (EC 2.4.2.29). Genes: tgt (HR057_00125, A0A8J8K6X5)
  7-aminomethyl-7-carbaguanine + guanosine(34) in tRNA = 7-aminomethyl-7-carbaguanosine(34) in tRNA + guanine [RHEA:24104]
Member: S-adenosylmethionine:tRNA ribosyltransferase-isomerase (EC 2.4.99.17). Genes: queA (HR057_00120, A0A8J8GDE8)
  7-aminomethyl-7-carbaguanosine(34) in tRNA + S-adenosyl-L-methionine = epoxyqueuosine(34) in tRNA + adenine + L-methionine + 2 H(+) [RHEA:32155]
Member: epoxyqueuosine reductase (EC 1.17.99.6). Genes: queG (HR057_09210, A0A8J8GEL1)
  epoxyqueuosine(34) in tRNA + AH2 = queuosine(34) in tRNA + A + H2O [RHEA:32159]

Pathway: tRNA-queuosine biosynthesis (trna modification) in Calidifontibacillus erzurumensis.
